Hydrogen sulfide biosynthesis in Marinomonas communis

Class: Sulfur metabolism. Proteins placed by automatic annotation (unreviewed entries).

Sub-pathway: sulfite from sulfate
Step 1 of 3: sulfate adenylyltransferase (EC 2.7.7.4). Genes: cysN (C8D85_0675, A0A4R6X892), cysD (C8D85_0676, A0A4R6XE66)
  sulfate + ATP + H(+) = adenosine 5'-phosphosulfate + diphosphate [RHEA:18133]
